Clusters of the STRING functional association network
Organism: Sorghum bicolor
Each line gives the genes, then the name.

A0A194YRV0, A0A194YU89, A0A1B6P5M1, A0A1B6PAI2, A0A1B6PBJ7, A0A1B6PF59, A0A1B6PP34, A0A1B6Q258, A0A1B6Q682, A0A1B6QG75, A0A1B6QH55, A0A1B6QH80, A0A1B6QID9, A0A1B6QLS4, A0A1B6QM99, A0A1B6QMZ0, A0A1W0VV96, A0A1W0W2I3, A0A1Z5R5P1, A0A1Z5R9W9, A0A1Z5RLY3, A0A1Z5RR25, A0A1Z5S9R2, A0A1Z5SA85, A0A1Z5SAB5, A0A1Z5SAI7, A0A1Z5SBL9, C5WM08_SORBI, C5WPD3_SORBI, C5WSX3_SORBI, C5WTY3_SORBI, C5WYT4_SORBI, C5X0D4_SORBI, C5X6C9_SORBI, C5XJ77_SORBI, C5XR63_SORBI, C5XWE1_SORBI, C5XWQ8_SORBI, C5XZU7_SORBI, C5Y4R1_SORBI, C5YA12_SORBI, C5YC00_SORBI, C5YDK2_SORBI, C5YQL5_SORBI, C5YYR1_SORBI, C5Z0G6_SORBI, C5Z1D7_SORBI, C5Z4B6_SORBI -> Regulation of actin dynamics for phagocytic cup formation, and Regulation of actin filament length
A0A194YRV0, A0A194YU89, A0A1B6P5M1, A0A1B6PAI2, A0A1B6PBJ7, A0A1B6PF59, A0A1B6PP34, A0A1B6Q258, A0A1B6Q682, A0A1B6QG75, A0A1B6QLS4, A0A1B6QMZ0, A0A1W0W2I3, A0A1Z5RLY3, A0A1Z5RR25, A0A1Z5SA85, A0A1Z5SAB5, A0A1Z5SBL9, C5WM08_SORBI, C5WSX3_SORBI, C5WTY3_SORBI, C5WYT4_SORBI, C5X0D4_SORBI, C5X6C9_SORBI, C5XR63_SORBI, C5XWQ8_SORBI, C5Y4R1_SORBI, C5YA12_SORBI, C5YC00_SORBI, C5YQL5_SORBI, C5YYR1_SORBI -> RHO GTPases Activate WASPs and WAVEs, and Actin
A0A194YRV0, A0A194YU89, A0A1B6PF59, A0A1B6Q258, A0A1B6QG75, A0A1B6QLS4, A0A1B6QMZ0, A0A1W0W2I3, A0A1Z5RLY3, A0A1Z5SA85, A0A1Z5SAB5, C5WSX3_SORBI, C5X0D4_SORBI, C5X6C9_SORBI, C5Y4R1_SORBI, C5YA12_SORBI, C5YC00_SORBI, C5YYR1_SORBI -> Arp2/3 complex-mediated actin nucleation, and Actin capping
A0A194YRV0, A0A194YU89, A0A1B6PF59, A0A1B6QLS4, A0A1W0W2I3, A0A1Z5RLY3, A0A1Z5SAB5, C5WSX3_SORBI, C5X6C9_SORBI, C5Y4R1_SORBI, C5YC00_SORBI -> Arp2/3 complex-mediated actin nucleation
A0A194YU89, A0A1B6QLS4, A0A1Z5RLY3, C5WSX3_SORBI, C5Y4R1_SORBI -> Arp2/3 protein complex
A0A1B6Q258, A0A1B6QG75, A0A1B6QMZ0, A0A1Z5SA85, C5YYR1_SORBI -> Actin capping, and Positive regulation of protein depolymerization
A0A1B6PP34, A0A1B6Q682, A0A1Z5SBL9, C5WYT4_SORBI, C5XR63_SORBI, C5XWQ8_SORBI, C5YQL5_SORBI -> VEGFA-VEGFR2 Pathway, and SH3 domain binding
A0A1B6QH80, A0A1B6QID9, A0A1B6QM99, A0A1Z5R5P1, A0A1Z5R9W9, C5WPD3_SORBI, C5XJ77_SORBI, C5XWE1_SORBI, C5YDK2_SORBI, C5Z1D7_SORBI, C5Z4B6_SORBI -> Profilin, and ADF/Cofilin
A0A1B6QID9, A0A1B6QM99, A0A1Z5R5P1, A0A1Z5R9W9, C5XWE1_SORBI, C5Z4B6_SORBI -> Mixed, incl. cAMP-mediated signaling, and Profilin
A0A194YRB9, A0A194YSE7, A0A194YSK8, A0A194YSR9, A0A194YSV0, A0A1B6P6V7, A0A1B6P9L1, A0A1B6PFG4, A0A1B6PLA1, A0A1B6PRQ3, A0A1B6Q5Y0, A0A1B6Q6T2, A0A1B6Q966, A0A1B6QAP4, A0A1B6QB52, A0A1B6QBD9, A0A1B6QF84, A0A1B6QPH8, A0A1B6QPU8, A0A1B6QR57, A0A1W0VU35, A0A1W0VWE3, A0A1W0VX35, A0A1W0W535, A0A1Z5R1W3, A0A1Z5RAK5, A0A1Z5RCN3, A0A1Z5RD75, A0A1Z5RE34, A0A1Z5RKZ5, A0A1Z5RPC8, C5WNJ7_SORBI, C5WQD6_SORBI, C5WSV2_SORBI, C5WTP7_SORBI, C5WTV8_SORBI, C5WTY1_SORBI, C5WU56_SORBI, C5WYH8_SORBI, C5WYW2_SORBI, C5XAA3_SORBI, C5XGU2_SORBI, C5XK01_SORBI, C5XMM1_SORBI, C5XNV7_SORBI, C5XZD3_SORBI, C5Y6B8_SORBI, C5Y9Z7_SORBI, C5YH58_SORBI, C5YHH1_SORBI, C5YIN2_SORBI, C5YPE5_SORBI, C5YU83_SORBI, C5YZU3_SORBI, C5Z055_SORBI, C5Z231_SORBI, C5Z4K9_SORBI -> tRNA aminoacylation for protein translation
A0A194YJW8, A0A194YT69, A0A1B6P8P3, A0A1B6P9B8, A0A1B6PAH9, A0A1B6Q4N4, A0A1B6QH60, A0A1B6QMQ3, A0A1B6QNI5, A0A1B6QPV0, A0A1W0VYT4, A0A1W0W0D8, A0A1W0W6T5, A0A1W0W7S8, A0A1Z5RD77, A0A1Z5RPJ3, C5WT11_SORBI, C5WZL6_SORBI, C5X5G1_SORBI, C5X647_SORBI, C5XF53_SORBI, C5XT00_SORBI, C5XVF2_SORBI, C5XWD1_SORBI, C5XYW6_SORBI, C5Y109_SORBI, C5YAB0_SORBI, C5YDS2_SORBI, C5YGL0_SORBI, C5YV52_SORBI, C5YVB1_SORBI, C5YW55_SORBI, C5YW61_SORBI, C5Z084_SORBI, C5Z0W8_SORBI, C5Z1U8_SORBI, C5Z7F5_SORBI, Sb0012s021070 -> Mixed, incl. Small GTPase mediated signal transduction, and Rab subfamily of small GTPases
A0A194YJW8, A0A194YT69, A0A1B6P8P3, A0A1B6P9B8, A0A1B6PAH9, A0A1B6Q4N4, A0A1B6QH60, A0A1B6QNI5, A0A1W0VYT4, A0A1W0W0D8, A0A1W0W6T5, A0A1W0W7S8, A0A1Z5RD77, A0A1Z5RPJ3, C5WT11_SORBI, C5WZL6_SORBI, C5X647_SORBI, C5XF53_SORBI, C5XT00_SORBI, C5XWD1_SORBI, C5XYW6_SORBI, C5Y109_SORBI, C5YAB0_SORBI, C5YGL0_SORBI, C5YV52_SORBI, C5YVB1_SORBI, C5YW55_SORBI, C5YW61_SORBI, C5Z084_SORBI, C5Z0W8_SORBI, C5Z1U8_SORBI, C5Z7F5_SORBI, Sb0012s021070 -> Small GTPase mediated signal transduction, and Rab subfamily of small GTPases
A0A194YJW8, A0A194YT69, A0A1B6P8P3, A0A1B6PAH9, A0A1B6Q4N4, A0A1B6QNI5, A0A1W0W0D8, A0A1W0W6T5, A0A1W0W7S8, A0A1Z5RD77, A0A1Z5RPJ3, C5WT11_SORBI, C5WZL6_SORBI, C5X647_SORBI, C5XT00_SORBI, C5XWD1_SORBI, C5XYW6_SORBI, C5Y109_SORBI, C5YAB0_SORBI, C5YGL0_SORBI, C5YV52_SORBI, C5YW55_SORBI, C5Z084_SORBI, C5Z0W8_SORBI, C5Z1U8_SORBI, C5Z7F5_SORBI, Sb0012s021070 -> Small GTPase mediated signal transduction, and Rab subfamily of small GTPases
A0A194YT69, A0A1B6P8P3, A0A1B6PAH9, A0A1B6Q4N4, A0A1B6QNI5, A0A1W0W0D8, A0A1W0W6T5, A0A1W0W7S8, A0A1Z5RD77, C5WZL6_SORBI, C5XT00_SORBI, C5XYW6_SORBI, C5Y109_SORBI, C5YGL0_SORBI, C5YV52_SORBI, C5YW55_SORBI, C5Z084_SORBI, C5Z0W8_SORBI, C5Z1U8_SORBI, C5Z7F5_SORBI, Sb0012s021070 -> Mixed, incl. Small GTPase mediated signal transduction, and NRAGE signals death through JNK
A0A194YT69, A0A1B6P8P3, A0A1B6Q4N4, A0A1B6QNI5, A0A1W0W6T5, A0A1W0W7S8, A0A1Z5RD77, C5XT00_SORBI, C5XYW6_SORBI, C5Y109_SORBI, C5YGL0_SORBI, C5YV52_SORBI, C5YW55_SORBI, C5Z0W8_SORBI, C5Z7F5_SORBI -> Mixed, incl. Small GTPase Rho, and NRAGE signals death through JNK
A0A1B6P8P3, A0A1W0W6T5, A0A1W0W7S8, C5YV52_SORBI, C5Z0W8_SORBI -> Rho (Ras homology) subfamily of Ras-like small GTPases, and NRAGE signals death through JNK
A0A194YSE7, A0A194YSR9, A0A194YSV0, A0A1B6P6V7, A0A1B6P9L1, A0A1B6PRQ3, A0A1B6Q5Y0, A0A1B6Q6T2, A0A1B6Q966, A0A1B6QAP4, A0A1B6QB52, A0A1B6QBD9, A0A1B6QF84, A0A1B6QPH8, A0A1B6QPU8, A0A1B6QR57, A0A1W0VU35, A0A1W0VWE3, A0A1W0VX35, A0A1W0W535, A0A1Z5R1W3, A0A1Z5RAK5, A0A1Z5RCN3, A0A1Z5RD75, A0A1Z5RE34, A0A1Z5RKZ5, A0A1Z5RPC8, C5WNJ7_SORBI, C5WQD6_SORBI, C5WSV2_SORBI, C5WTP7_SORBI, C5WTV8_SORBI, C5WTY1_SORBI, C5WU56_SORBI, C5WYH8_SORBI, C5WYW2_SORBI, C5XAA3_SORBI, C5XGU2_SORBI, C5XK01_SORBI, C5XMM1_SORBI, C5XZD3_SORBI, C5Y6B8_SORBI, C5Y9Z7_SORBI, C5YH58_SORBI, C5YHH1_SORBI, C5YIN2_SORBI, C5YPE5_SORBI, C5YU83_SORBI, C5YZU3_SORBI, C5Z055_SORBI, C5Z231_SORBI, C5Z4K9_SORBI -> tRNA aminoacylation for protein translation
A0A194YT69, A0A1B6Q4N4, A0A1Z5RD77, C5XYW6_SORBI, C5Y109_SORBI, C5YGL0_SORBI -> Mixed, incl. Rho (Ras homology) subfamily of Ras-like small GTPases, and LSD1-like
A0A194YSE7, A0A194YSR9, A0A194YSV0, A0A1B6P6V7, A0A1B6P9L1, A0A1B6PRQ3, A0A1B6Q5Y0, A0A1B6Q6T2, A0A1B6QAP4, A0A1B6QBD9, A0A1B6QPH8, A0A1B6QPU8, A0A1B6QR57, A0A1W0VU35, A0A1W0VWE3, A0A1W0VX35, A0A1W0W535, A0A1Z5RCN3, A0A1Z5RKZ5, A0A1Z5RPC8, C5WNJ7_SORBI, C5WSV2_SORBI, C5WTP7_SORBI, C5WTY1_SORBI, C5WU56_SORBI, C5WYH8_SORBI, C5WYW2_SORBI, C5XAA3_SORBI, C5XGU2_SORBI, C5XZD3_SORBI, C5Y9Z7_SORBI, C5YH58_SORBI, C5YIN2_SORBI, C5YU83_SORBI, C5YZU3_SORBI, C5Z055_SORBI, C5Z4K9_SORBI -> Cytosolic tRNA aminoacylation
A0A194YSR9, A0A194YSV0, A0A1B6P9L1, A0A1B6Q6T2, A0A1B6QAP4, A0A1B6QBD9, A0A1B6QPH8, A0A1B6QPU8, A0A1B6QR57, A0A1W0VU35, A0A1W0VWE3, A0A1W0VX35, A0A1Z5RCN3, A0A1Z5RKZ5, A0A1Z5RPC8, C5WNJ7_SORBI, C5WSV2_SORBI, C5WTY1_SORBI, C5WU56_SORBI, C5WYH8_SORBI, C5WYW2_SORBI, C5XAA3_SORBI, C5XZD3_SORBI, C5Y9Z7_SORBI, C5YH58_SORBI, C5YU83_SORBI, C5YZU3_SORBI, C5Z4K9_SORBI -> Selenoamino acid metabolism, and tRNA-binding domain
C5XSC9_SORBI, C5XTK8_SORBI, C5XV26_SORBI, C5YLM7_SORBI, C5Z687_SORBI -> Mixed, incl. EF-hand domain pair, and Myosin, N-terminal, SH3-like
A0A1B6QJX9, A0A1B6QNU2, C5WNW4_SORBI, C5XAU0_SORBI, C5YB77_SORBI -> Formin-like family, plant, and Cytokinin biosynthesis
A0A194YPP1, A0A1B6QN68, A0A1W0W0A9, A0A1W0W7J6, A0A1Z5R2Y9, A0A1Z5RPF4, C5XC20_SORBI, C5XGM8_SORBI, C5XIW1_SORBI, C5XX67_SORBI, C5YRF9_SORBI, C5Z878_SORBI -> Mixed, incl. SAC3/GANP/THP3, conserved domain, and DSS1/SEM1
A0A194YSR9, A0A194YSV0, A0A1B6Q6T2, A0A1B6QPU8, A0A1B6QR57, A0A1W0VU35, A0A1W0VWE3, A0A1W0VX35, A0A1Z5RCN3, A0A1Z5RKZ5, A0A1Z5RPC8, C5WNJ7_SORBI, C5WSV2_SORBI, C5WTY1_SORBI, C5WU56_SORBI, C5WYH8_SORBI, C5WYW2_SORBI, C5XAA3_SORBI, C5XZD3_SORBI, C5Y9Z7_SORBI, C5YH58_SORBI, C5YU83_SORBI, C5YZU3_SORBI -> Selenoamino acid metabolism, and tRNA-binding domain
A0A1B6QN68, A0A1W0W7J6, C5XC20_SORBI, C5XGM8_SORBI, C5XIW1_SORBI -> Transcription export complex 2, and DSS1/SEM1
A0A1B6Q7S4, A0A1B6Q845, A0A1B6Q9W4, A0A1B6Q9X7, C5XL87_SORBI -> Mixed, incl. Endocytic vesicle membrane, and Isopentenyl diphosphate biosynthetic process, mevalonate pathway
A0A194YSR9, A0A194YSV0, A0A1B6Q6T2, A0A1B6QR57, A0A1W0VU35, A0A1W0VWE3, C5WNJ7_SORBI, C5WTY1_SORBI, C5WU56_SORBI, C5WYH8_SORBI, C5WYW2_SORBI, C5XAA3_SORBI, C5XZD3_SORBI, C5Y9Z7_SORBI, C5YH58_SORBI, C5YU83_SORBI, C5YZU3_SORBI -> Aminoacyl-tRNA synthetase, class I, conserved site, and prolyl-tRNA aminoacylation
SORBI_K042500, A0A194YJQ6, A0A194YJT7, A0A194YTB3, A0A1B6P740, A0A1B6PGA5, A0A1B6PRI2, A0A1B6Q4L6, A0A1B6Q860, A0A1B6QEL0, A0A1B6QKB0, A0A1B6QML9, A0A1B6QMN7, A0A1B6QQ81, A0A1W0W722, A0A1Z5R332, A0A1Z5R774, A0A1Z5R8P8, A0A1Z5RCN0, A0A1Z5RNY5, A0A1Z5S7F4, CIPK19, C5WZ27_SORBI, C5WZL4_SORBI, C5X425_SORBI, C5X9D0_SORBI, C5XAH6_SORBI, C5XM10_SORBI, C5XN36_SORBI, C5XP18_SORBI, C5XTI0_SORBI, C5XXJ0_SORBI, C5XXM6_SORBI, C5Y1E7_SORBI, C5Y9L7_SORBI, C5YIX5_SORBI, C5YJ06_SORBI, C5YY25_SORBI, C5YZC7_SORBI, C5Z0U8_SORBI -> Mixed, incl. Kinase activator activity, and Extension to Ser/Thr-type protein kinases
SORBI_K042500, A0A194YJQ6, A0A194YJT7, A0A194YTB3, A0A1B6P740, A0A1B6PGA5, A0A1B6PRI2, A0A1B6Q4L6, A0A1B6Q860, A0A1B6QEL0, A0A1B6QKB0, A0A1B6QML9, A0A1B6QMN7, A0A1Z5R332, A0A1Z5R774, A0A1Z5R8P8, A0A1Z5RCN0, A0A1Z5RNY5, A0A1Z5S7F4, C5X9D0_SORBI, C5XAH6_SORBI, C5XM10_SORBI, C5XP18_SORBI, C5XTI0_SORBI, C5XXJ0_SORBI, C5Y9L7_SORBI, C5YIX5_SORBI, C5YJ06_SORBI, C5YY25_SORBI, C5YZC7_SORBI, C5Z0U8_SORBI -> Mixed, incl. Extension to Ser/Thr-type protein kinases, and Kinase activator activity
SORBI_K042500, A0A194YJQ6, A0A194YTB3, A0A1B6P740, A0A1B6Q4L6, A0A1B6Q860, A0A1B6QEL0, A0A1B6QKB0, A0A1B6QML9, A0A1B6QMN7, A0A1Z5R8P8, A0A1Z5RCN0, A0A1Z5RNY5, A0A1Z5S7F4, C5X9D0_SORBI, C5XAH6_SORBI, C5XM10_SORBI, C5XP18_SORBI, C5XTI0_SORBI, C5XXJ0_SORBI, C5Y9L7_SORBI, C5YJ06_SORBI, C5YY25_SORBI, C5YZC7_SORBI -> Mixed, incl. Signaling by Hippo, and Extension to Ser/Thr-type protein kinases
A0A194YTB3, A0A1B6P740, A0A1B6Q860, A0A1B6QKB0, A0A1B6QML9, A0A1B6QMN7, A0A1Z5R8P8, A0A1Z5RCN0, A0A1Z5S7F4, C5XM10_SORBI, C5YY25_SORBI -> Signaling by Hippo, and Extension to Ser/Thr-type protein kinases
A0A194YTB3, A0A1B6Q860, A0A1B6QML9, A0A1B6QMN7, C5XM10_SORBI, C5YY25_SORBI -> Mixed, incl. Signaling by Hippo, and Protein kinase, C-terminal
A0A194YSR9, A0A1B6QR57, A0A1W0VU35, C5WTY1_SORBI, C5WU56_SORBI, C5WYH8_SORBI, C5WYW2_SORBI, C5XAA3_SORBI, C5XZD3_SORBI, C5YH58_SORBI, C5YU83_SORBI, C5YZU3_SORBI -> Selenoamino acid metabolism
A0A194YJQ6, A0A1B6QEL0, C5XAH6_SORBI, C5XTI0_SORBI, C5YJ06_SORBI, C5YZC7_SORBI -> Mixed, incl. Regulation of mitotic cytokinesis, and Protein phosphatase 2A regulatory subunit PR55, conserved site
A0A194YJT7, A0A1B6PGA5, A0A1Z5R774, C5YIX5_SORBI, C5Z0U8_SORBI -> Protein kinase, C-terminal, and Protein kinase
A0A1W0W722, CIPK19, C5WZ27_SORBI, C5WZL4_SORBI, C5X425_SORBI, C5XN36_SORBI -> Mo25-like, and ADF/Cofilin
A0A1B6QR57, C5WYH8_SORBI, C5WYW2_SORBI, C5XZD3_SORBI, C5YH58_SORBI, C5YZU3_SORBI -> Methionine-tRNA ligase, type 1, and Glutamyl-tRNA synthetase, archaeal/eukaryotic cytosolic
A0A194YHF3, A0A194YHI6, A0A194YKA7, A0A194YKM5, A0A194YLB6, A0A194YSS6, A0A194YSY6, A0A1B6PAV5, A0A1B6PEV3, A0A1B6PHC6, A0A1B6PIV4, A0A1B6PR29, A0A1B6Q5Y1, A0A1B6QBL0, A0A1B6QDE0, A0A1B6QHP4, A0A1B6QR39, SORBI_3K042000, A0A1W0VXV2, A0A1W0VXZ4, A0A1W0W0E9, A0A1Z5R8H8, A0A1Z5RD45, A0A1Z5RL80, A0A1Z5RM24, A0A1Z5S4S2, C5WPG6_SORBI, C5WRQ2_SORBI, C5WW02_SORBI, C5WYH0_SORBI, C5WZP4_SORBI, C5WZW8_SORBI, C5X270_SORBI, C5X2G3_SORBI, C5XED0_SORBI, C5XG75_SORBI, C5XHL2_SORBI, C5XR09_SORBI, C5XSZ4_SORBI, C5XV65_SORBI, C5XW75_SORBI, C5XZD9_SORBI, C5Y0S2_SORBI, C5Y113_SORBI, C5Y2Y8_SORBI, C5Y7T6_SORBI, C5YF53_SORBI, C5YIF1_SORBI, C5YJI0_SORBI, C5YM27_SORBI, C5YMD0_SORBI, C5YMP8_SORBI, C5YP87_SORBI, C5YPL0_SORBI, C5YTM2_SORBI, C5YUZ0_SORBI, C5Z2K4_SORBI, C5Z5N0_SORBI -> AP-type membrane coat adaptor complex, and ENTH domain
A0A194YHF3, A0A194YKA7, A0A194YKM5, A0A194YSY6, A0A1B6PAV5, A0A1B6PEV3, A0A1B6PHC6, A0A1B6PIV4, A0A1B6PR29, A0A1B6Q5Y1, A0A1B6QBL0, A0A1B6QDE0, A0A1B6QHP4, A0A1B6QR39, SORBI_3K042000, A0A1W0VXV2, A0A1W0VXZ4, A0A1W0W0E9, A0A1Z5R8H8, A0A1Z5RD45, A0A1Z5RL80, A0A1Z5RM24, A0A1Z5S4S2, C5WRQ2_SORBI, C5WW02_SORBI, C5WYH0_SORBI, C5WZP4_SORBI, C5WZW8_SORBI, C5X270_SORBI, C5X2G3_SORBI, C5XED0_SORBI, C5XG75_SORBI, C5XHL2_SORBI, C5XR09_SORBI, C5XSZ4_SORBI, C5XV65_SORBI, C5XW75_SORBI, C5XZD9_SORBI, C5Y0S2_SORBI, C5Y113_SORBI, C5Y2Y8_SORBI, C5Y7T6_SORBI, C5YF53_SORBI, C5YIF1_SORBI, C5YJI0_SORBI, C5YM27_SORBI, C5YMD0_SORBI, C5YMP8_SORBI, C5YP87_SORBI, C5YPL0_SORBI, C5YTM2_SORBI, C5Z2K4_SORBI, C5Z5N0_SORBI -> AP-type membrane coat adaptor complex, and Clathrin vesicle coat
A0A194YHF3, A0A194YKA7, A0A194YSY6, A0A1B6PAV5, A0A1B6PEV3, A0A1B6PHC6, A0A1B6PIV4, A0A1B6PR29, A0A1B6Q5Y1, A0A1B6QBL0, A0A1B6QHP4, A0A1B6QR39, SORBI_3K042000, A0A1W0VXV2, A0A1W0VXZ4, A0A1W0W0E9, A0A1Z5RD45, A0A1Z5RM24, A0A1Z5S4S2, C5WRQ2_SORBI, C5WW02_SORBI, C5WYH0_SORBI, C5WZP4_SORBI, C5WZW8_SORBI, C5X270_SORBI, C5X2G3_SORBI, C5XED0_SORBI, C5XG75_SORBI, C5XHL2_SORBI, C5XR09_SORBI, C5XSZ4_SORBI, C5XV65_SORBI, C5XZD9_SORBI, C5Y0S2_SORBI, C5Y113_SORBI, C5Y2Y8_SORBI, C5Y7T6_SORBI, C5YF53_SORBI, C5YIF1_SORBI, C5YJI0_SORBI, C5YM27_SORBI, C5YMD0_SORBI, C5YMP8_SORBI, C5YP87_SORBI, C5YPL0_SORBI, C5YTM2_SORBI, C5Z2K4_SORBI, C5Z5N0_SORBI -> AP-type membrane coat adaptor complex, and Clathrin vesicle coat
